EMBL GEMs Agarivorans gilvus WH0801: Exchange and demand reactions
Organism: Agarivorans gilvus WH0801
239 reactions.

Boundary reactions, extracellular space, both ways: D-Glucose; H2O; 1,4-alpha-D-glucan; 2,3-diaminopropionate; H+; 3,4-Dihydroxyphenylacetaldehyde; L-Leucine; L-alanine-D-glutamate-meso-2,6-diaminoheptanedioate; L-Alanine; Chloride; L-alanine-D-glutamate-meso-2,6-diaminoheptanedioate-D-alanine; 5-Methylthio-D-ribose; Dextrin; Starch; L-Arabinose; 4-Aminobutanoate; Acetaldehyde; N-Acetyl-D-galactosamine 1-phosphate; N-Acetyl-D-glucosamine 1-phosphate; N-Acetyl-D-glucosamine; Acetate; Choline; Phosphate; O-Acetyl-L-serine; Adenosine; Inosine; Ammonium; Adenine; Agmatine; L-Malate; D-Alanyl-D-alanine; L-Asparagine; L-Cysteine; D-Alanine; L-Glutamine; Glycine; L-Serine; L-Threonine; L-Arginine; Allantoin; AMP; Cys-Gly; Maltose; Maltotriose; N-Acetyl-D-glucosamine(anhydrous)N-Acetylmuramic acid; D Arabinose; Fe3+; Arbutin; L-Lysine; Ornithine; L-Aspartate; Potassium; L-Proline; Cellobiose; Methanol; Butyrate (n-C4:0); Benzoate; Calcium; Choline sulfate; N,N'-diacetylchitobiose; Citrate; Magnesium; Mn2+; Co2+; Zinc; Succinate; Formate; Cold adapted KDO(2)-lipid (A); Oxalate; CMP; CO2; Cu2+; Hydrogen cyanide; Cyanate; O2; D-Cysteine; L-Glutamate; Cytidine; Deoxyadenosine; Deoxyinosine; DAMP; Decanoate (n-C10:0); DCMP; Deoxycytidine; Dodecanoate (n-C12:0); DGMP; Deoxyguanosine; Dihydroxyacetone; DIMP; Dimethyl sulfide; Dimethyl sulfoxide; Dopamine; D-Serine; DTMP; DUMP; Deoxyuridine; 1-deoxy-D-xylulose; Phosphoethanolamine KDO(2)-lipid (A); D-Galacturonate; Hexadecanoate (n-C16:0); Hexadecenoate (n-C16:1); Octadecanoate (n-C18:0); Octadecenoate (n-C18:1); Tetradecanoate (n-C14:0); Ethanol; H2; Formaldehyde; Fe2+; Enterochelin; Fe-enterobactin; Formamide; D-Fructose; D-Fructuronate; Fumarate; D-Glucose 1-phosphate; Sn-Glycero-3-phosphocholine; Sn-Glycero-3-phosphoethanolamine; Glycerophosphoglycerol; Sn-Glycero-3-phospho-1-inositol; Glycerophosphoserine; Alpha-D-Galactose 1-phosphate; D-Galactose; Beta D-Galactose; L-Galactonate; Reduced glutathione; D-Gluconate; D-Glucuronate 1-phosphate; D-Glucuronate; Beta-1,3/1,4-glucan (Barley, n=6, Glc beta1->3,4 Glc); Beta-1,3/1,4-glucan (Barley, n=4, Glc beta1->3,4 Glc); Glycerol 3-phosphate; Glycine betaine; Glycerol 2-phosphate; Glycerol; 4-Amino-4-deoxy-L-arabinose modified core oligosaccharide lipid A (G. metallireducens, variant 1); GMP; Guanosine; Hydrogen peroxide; Guanine; Hydrogen sulfide; L-Histidine; L-Homoserine; 4-Hydroxyphenylacetate; Hydroquinone; Hypoxanthine; Hexanoate (n-C6:0); Taurine; L-Isoleucine; IMP; Indole.

Boundary reactions, extracellular space, both ways: Myo-Inositol; KDO(2)-lipid IV(A); Alpha L Arabinan; Lactose; L-alanine-L-glutamate; KDO(2)-lipid (A); L-Lactate; Laminaribiose; Laminarin (n=30 repeat units, beta -1,3 glc); Maltohexaose; Maltopentaose; Maltotetraose; D-Mannose; Mannotetraose; Melibiose; L-Methionine; D-Mannitol; Molybdate; Undecaprenyl diphosphate; Nitrous oxide; Nicotinate; NMN; Nitrite; UMP; N Ribosylnicotinamide C11H15N2O5; Nitrate; Nitric oxide; Uridine; Octanoate (n-C8:0); Phenylacetaldehyde; (R)-Pantothenate; Propanal; Propionate (n-C3:0); Phenylpropanoate; L-Prolinylglycine; Putrescine; Pullulan (n=1200 repeat units, alpha-1,4 and alph-1,6 bounds); Pyruvate; Quinate; UDPglucose; Sulfate; L-Tyrosine; L-Valine; Raffinose; Ribitol; Spermidine; Thiocyanate; UDPgalactose; Urea; D-Ribose; Salmochelin-S4-Fe-III; Salmochelin-S4; Sulfite; Sulfur; Sucrose; D-tartrate; Tetrathionate; Thiamin; Thymidine; Trimethylamine; Trimethylamine N-oxide; Toluene; Trehalose; Thiosulfate; Tetradecenoate (n-C14:1); UDP-N-acetyl-D-glucosamine; Undecaprenyl phosphate; UDP-N-acetyl-D-galactosamine; UDP-D-glucuronate; Uracil; Xanthine; Xanthosine 5'-phosphate; Xanthosine; Xylan (12 backbone units, 3 glcur side chain); Xylan (4 backbone units, 1 glcur side chain); Xylan (8 backbone units, 2 glcur side chain); Xylotriose; D-Xylose; Xylobiose; L-Xylulose.

Boundary reactions, cytosol, leaves the system: 2-Octaprenyl-6-hydroxyphenol; P-Cresol; 4-Hydroxy-benzyl alcohol; 5'-deoxyribose; Bis-molybdopterin guanine dinucleotide; Heme O; 4-hydroxy-5-methyl-3(2H)-furanone; Lipoate (protein bound); Siroheme.